Central Metabolism in Corynebacterium uterequi DSM 45634
Subsystem of EMBL GEMs Corynebacterium uterequi DSM 45634, a genome-scale metabolic model of Corynebacterium uterequi DSM 45634. It holds 3 reactions and 6 genes.
The model file names no subsystems; reactions are grouped by the subsystem or pathway that their identifiers have in BiGG, VMH, KEGG or MetaCyc, so a group may be only a fragment of its pathway.

1. Fumarate reductase / succinate dehydrogenase (irreversible) (periplasmic, membrane potential dissipating)
   Menaquinone 8 [cytosol] + Succinate [cytosol] + 2 H+ [periplasm] -> Fumarate [cytosol] + 2 H+ [cytosol] + Menaquinol 8 [cytosol]
   Genes: WP_047258870.1 and WP_047258871.1 and WP_047258872.1

2. Gamma-hydroxybutyrate dehydrogenase (NADPH), EC 1.1.1.-, 1.1.1.
   H+ + NADPH + Succinic semialdehyde <-> Gamma-hydroxybutyrate + NADP+  (cytosol)
   Genes: WP_047258900.1

3. Inositol 2-dehydrogenase, EC 1.1.1.18
   Myo-Inositol + NAD+ -> H+ + NADH + 2-Inosose  (cytosol)
   Genes: WP_047258791.1 or WP_047258792.1